# beta-Lactam resistance - Tenacibaculum polynesiense
KEGG pathway tpoy01501
Organism: Tenacibaculum polynesiense (Prokaryotes > Bacteria > Bacteroidota > Tenacibaculum)
Derived from the reference map by orthology, which does not show that the pathway is active here.
Only part of this genome's gene assignments is listed here.
Class: Human Diseases > Drug resistance: antimicrobial

[Interactions and regulation (reference wiring, genes placed by orthology)]
beta-Lactam antibiotics inhibits T19A14A_0525 [mrdA] and T19A14A_0313 [tolC].

[Genes]
T19A14A_0525: Penicillin-binding protein 2 (PBP-2) [K05515; EC 3.4.16.4]
T19A14A_0313: Outer membrane protein [K12340]
